L-glutamate degradation via mesaconate pathway in Thermovenabulum gondwanense

Class: Amino-acid degradation. Proteins placed by automatic annotation (unreviewed entries).

Sub-pathway: acetate and pyruvate from L-glutamate
Step 1 of 4: methylaspartate mutase (EC 5.4.99.1). Genes: glmS_1 (ATZ99_09520, A0A162MMD8), glmE (ATZ99_09540, A0A162MMG5)
  (2S,3S)-3-methyl-L-aspartate = L-glutamate [RHEA:12857]
